Arginine and proline metabolism in unclassified Prevotella (metagenomic species pangenome msp_0251)
Subsystem of Gut microbiome atlas model msp_0251, a genome-scale metabolic model of unclassified Prevotella (metagenomic species pangenome msp_0251). It holds 21 reactions.
The model file names no subsystems; reactions are grouped by the subsystem or pathway that their identifiers have in BiGG, VMH, KEGG or MetaCyc, so a group may be only a fragment of its pathway.

1. L-Arginine carboxy-lyase, EC 4.1.1.19
   L-Arginine + H+ → CO2 + Agmatine  (cytosol)

2. Agmatine iminohydrolase, EC 3.5.3.12
   H2O + Agmatine → NH3 + N-Carbamoylputrescine  (cytosol)

3. N-Carbamoylputrescine amidohydrolase, EC 3.5.1.53
   H2O + 2 H+ + N-Carbamoylputrescine → CO2 + NH3 + Putrescine  (cytosol)

4. Acetyl-CoA:alkane-alpha,omega-diamine N-acetyltransferase, EC 2.3.1.57
   Acetyl-CoA + Putrescine → CoA + H+ + N-Acetylputrescine  (cytosol)

5. putrescine:2-oxoglutarate aminotransferase, EC 2.6.1.29, 2.6.1.82
   2-Oxoglutarate + Putrescine ⇌ L-Glutamate + 4-Aminobutanal  (cytosol)

6. ATP:L-glutamate 5-phosphotransferase, EC 2.7.2.11
   ATP + L-Glutamate + H+ ⇌ ADP + L-Glutamyl 5-phosphate  (cytosol)

7. Acetyl-CoA:L-glutamate N-acetyltransferase, EC 2.3.1.1
   Acetyl-CoA + L-Glutamate → CoA + H+ + N-Acetyl-L-glutamate  (cytosol)

8. ATP:N-acetyl-L-glutamate 5-phosphotransferase, EC 2.7.2.8
   ATP + H+ + N-Acetyl-L-glutamate ⇌ ADP + n-acetylglutamyl-phosphate  (cytosol)

9. N2-Acetyl-L-ornithine:2-oxoglutarate aminotransferase, EC 2.6.1.11
   2-Oxoglutarate + N-Acetylornithine ⇌ L-Glutamate + 2-Acetamido-5-oxopentanoate  (cytosol)

10. 4-aminobutanal:NAD+ 1-oxidoreductase, EC 1.2.1.19, 1.2.1.3
   H2O + NAD + 4-Aminobutanal → NADH + 2 H+ + GABA  (cytosol)

11. L-Histidine:4-aminobutanoate ligase (AMP-forming), EC 6.3.2.11
   ATP + L-Histidine + GABA → PPi + AMP + Homocarnosine  (cytosol)

12. L-Proline:NAD+ 5-oxidoreductase, EC 1.5.1.2
   NAD + L-Proline ⇌ NADH + H+ + 1-Pyrroline-5-carboxylate  (cytosol)

13. L-Proline:NADP+ 5-oxidoreductase, EC 1.5.1.2
   NADP + L-Proline ⇌ NADPH + H+ + 1-Pyrroline-5-carboxylate  (cytosol)

14. Carbamoyl-phosphate:L-ornithine carbamoyltransferase, EC 2.1.3.3
   Ornithine + Carbamoylphosphate → Phosphate + 2 H+ + Citrulline  (cytosol)

15. Creatinine amidohydrolase, EC 3.5.2.10
   H2O + Creatinine → Creatine  (cytosol)

16. 4-Guanidinobutanamide amidohydrolase, EC 3.5.1.4
   H2O + 4-Guanidinobutanamide → NH3 + 4-Guanidinobutanoate  (cytosol)

17. N-Methylimidazolidine-2,4-dione amidohydrolase (ATP-hydrolysing), EC 3.5.2.14
   2 H2O + ATP + N-Methylhydantoin → ADP + Phosphate + 2 H+ + N-Carbamoylsarcosine  (cytosol)

18. trans-4-Hydroxy-L-proline:NAD+ 5-oxidoreductase, EC 1.5.1.2, 1.5.1.12
   NAD + trans-4-Hydroxy-L-proline ⇌ NADH + H+ + 3-Hydroxy-L-1-pyrroline-5-carboxylate  (cytosol)

19. trans-4-Hydroxy-L-proline:NADP+ 5-oxidoreductase, EC 1.5.1.2, 1.5.1.12
   NADP + trans-4-Hydroxy-L-proline ⇌ NADPH + H+ + 3-Hydroxy-L-1-pyrroline-5-carboxylate  (cytosol)

20. rxn05124, EC 1.4.3.-
   H2O + O2 + gamma-L-Glutamylputrescine → NH3 + H2O2 + gamma-glutamyl-gamma-butyraldehyde  (cytosol)

21. carbamoyl-phosphate:N2-succinyl-L-ornithine carbamoyltransferase, EC 2.1.3.11
   Carbamoylphosphate + N2-Succinyl-L-ornithine ⇌ Phosphate + N-Succinyl-L-citrulline  (cytosol)